Protein homeostasis > ubiquitin-proteasome system > ubiquitin-fold protein deconjugation > RUB deconjugation > COP9 signalosome complex > component CSN6
Oryza sativa Kitaake, MapMan bin assignment (PLAZA 5.0)

Identifier: 19.2.3.3.1.6
Parent bin: Protein homeostasis > ubiquitin-proteasome system > ubiquitin-fold protein deconjugation > RUB deconjugation > COP9 signalosome complex

Genes assigned to this bin (1):
- OsKitaake08g201300
